AGORA2 Neofamilia massiliensis DSM 100639, a genome-scale metabolic model of Neofamilia massiliensis DSM 100639: subsystems with one or two reactions
Reactions are grouped by the subsystem they have in other AGORA2 strains.

Aminobenzoate degradation
1. 4-Nitrophenyl phosphate phosphohydrolase (4NTPPH2), EC 3.1.3.1, 3.1.3.2, 3.1.3.41
   4-nitrophenyl phosphate(2-) + H2O → H+ + phosphate + 4-Hydroxynitrobenzene, p-Nitrophenol  (cytoplasm)
   Genes: BN2667_RS01525
2. Acylamide aminohydrolase (BZAMAH), EC 3.5.1.4
   Benzamide + H2O → benzoate + Ammonium  (cytoplasm)
   Genes: BN2667_RS05585

Fatty acid oxidation
1. Acetyl Coenzyme A Acp Transacylase (ACOATA), EC 2.3.1.38
   acyl carrier protein + Acetyl-CoA ⇌ Acetyl-ACP + CoA  (cytoplasm)
   Genes: BN2667_RS04450
2. Malonyl Coenzyme A-Acp Transacylase (MCOATA), EC 2.3.1.85
   acyl carrier protein + Malonyl-CoA ⇌ CoA + Malonyl-[acyl-carrier protein]  (cytoplasm)
   Genes: BN2667_RS04450

Lysine metabolism
1. N-acetyl-L,L-diaminopimelate deacetylase (DAPDA), EC 3.5.1.47
   H2O + N6-Acetyl-LL-2,6-diaminoheptanedioate ⇌ LL-2,6-Diaminoheptanedioate + Acetate  (cytoplasm)
   Genes: BN2667_RS06895
2. L-2-Amino-6-oxopimelate conversion to 2,3,4,5-Tetrahydrodipicolinate (spontaneous) (L2A6ODs)
   L-2-Amino-6-oxopimelate → H2O + H+ + 2,3,4,5-Tetrahydrodipicolinate  (cytoplasm)

Nitrogen metabolism
1. NADH:hydroxylamine oxidoreductase (HAMNOR)
   H2O + NAD+ + Ammonium ⇌ 2 H+ + Hydroxylamine + NADH  (cytoplasm)
   Genes: BN2667_RS01025

Valine, leucine, and isoleucine metabolism
1. 3 hydroxyisobutyrate dehydrogenase (HIBD), EC 1.1.1.31
   3-hydroxy-2-methylpropanoate + NAD+ → 2-methyl-3-oxopropanoate + H+ + NADH  (cytoplasm)
   Genes: BN2667_RS03635

Squalene and cholesterol synthesis
1. Isopentenyl-Diphosphate D-Isomerase (IPDDI), EC 5.3.3.2
   Isopentenyl diphosphate ⇌ Dimethylallyl diphosphate  (cytoplasm)
   Genes: BN2667_RS02745

Propanoate metabolism
1. 2-Oxobutanoate formate lyase (OBTFL), EC 2.3.1.54
   2-Oxobutanoate + CoA → Formate + Propanoyl-CoA  (cytoplasm)
   Genes: BN2667_RS00670
2. Phosphate acetyltransferase (PTA2), EC 2.3.1.8
   phosphate + Propanoyl-CoA → CoA + Propanoyl phosphate  (cytoplasm)
   Genes: BN2667_RS01295

Phenylalanine metabolism
1. Phenylalanine Transaminase (PHETA1), EC 2.6.1.1, 2.6.1.42, 2.6.1.5, 2.6.1.57, 2.6.1.58, 2.6.1.9
   2-Oxoglutarate + L-phenylalanine ⇌ L-glutamate + keto-phenylpyruvate  (cytoplasm)
   Genes: BN2667_RS06375

Vitamin B6 metabolism
1. Pyridoxine biosynthesis glutamine amidotransferase (PLPS), EC 2.4.2.-
   Glyceraldehyde 3-phosphate + L-glutamine + D-ribulose 5-phosphate(2-) → L-glutamate + 3 H2O + H+ + phosphate + Pyridoxal 5-phosphate  (cytoplasm)
   Genes: BN2667_RS07560

Oxidative phosphorylation
1. Inorganic Diphosphatase (PPA), EC 3.6.1.1
   H2O + Diphosphate → H+ + 2 phosphate  (cytoplasm)
   Genes: BN2667_RS01095

Lipoate metabolism
1. RE1944 (RE1944C), EC 2.3.1.65
   ATP + Lipoate ⇌ lipoyl-AMP(1-) + Diphosphate  (cytoplasm)
   Genes: BN2667_RS07865

Fructose and mannose metabolism
1. sorbitol-6-phosphate dehydrogenase (SBTPD), EC 1.1.1.140
   NAD+ + D-Sorbitol 6-phosphate ⇌ D-Fructose 6-phosphate + H+ + NADH  (cytoplasm)
   Genes: BN2667_RS02915

Selenoamino acid metabolism
1. Selenophosphate Synthase (SELNPS), EC 2.7.9.3
   ATP + H2O + Selenide → AMP + phosphate + Selenophosphate  (cytoplasm)
   Genes: BN2667_RS05850

ROS detoxification
1. hydrogen peroxide reductase (thioredoxin) (THIORDXi), EC 1.11.1.7
   Hydrogen peroxide + Reduced thioredoxin → 2 H2O + Oxidized thioredoxin  (cytoplasm)
   Genes: BN2667_RS06500
2. Hydrogen-Peroxide:Hydrogen-Peroxide Oxidoreductase Ec:1.11.1.6 (r0010)
   2 Hydrogen peroxide → 2 H2O + O2  (cytoplasm)
   Genes: BN2667_RS05245

Others
1. Peptide-methionine thioredoxin-disulfide S-oxidoreductase (TRDOXOX)
   H2O + Peptide-L-methionine + Oxidized thioredoxin ⇌ Peptide-L-methionine (R)-S-oxide + Reduced thioredoxin  (cytoplasm)
   Genes: BN2667_RS00565

Sulfur metabolism
1. Thioredoxin reductase (EC 1.8.1.9) (TRDRr)
   H+ + NADPH + Oxidized thioredoxin ⇌ NADP+ + Reduced thioredoxin  (cytoplasm)
   Genes: BN2667_RS07125 or BN2667_RS05705

Tryptophan metabolism
1. Tryptophanase (L-tryptophan) irreversible (TRPAS2i)
   H2O + L-tryptophan → Indole + Ammonium + Pyruvate  (cytoplasm)
   Genes: BN2667_RS02455 or BN2667_RS00900

Tyrosine metabolism
1. Tyrosine Transaminase (TYRTA), EC 2.6.1.1, 2.6.1.5, 2.6.1.57, 2.6.1.9
   2-Oxoglutarate + L-tyrosine ⇌ 3-(4-hydroxyphenyl)pyruvate + L-glutamate  (cytoplasm)
   Genes: BN2667_RS06375

CoA catabolism
1. ATP:Pantothenate 4-Phosphotransferase (r0679), EC 2.7.1.33
   N-[(R)-pantothenoyl]-L-cysteinate + ATP ⇌ N-((R)-4-Phosphopantothenoyl)-L-cysteine + ADP + H+  (cytoplasm)
   Genes: BN2667_RS06675